Pathway: Riboflavin metabolism - Isoptericola dokdonensis
KEGG pathway ido00740
Organism: Isoptericola dokdonensis (Prokaryotes > Bacteria > Actinomycetota > Isoptericola)
Derived from the reference map by orthology, which does not show that the pathway is active here.
Class: Metabolism > Metabolism of cofactors and vitamins

[Riboflavin biosynthesis, plants and bacteria, GTP => riboflavin/FMN/FAD (module M00125, partly present)]
1) GTP => 2,5-Diamino-6-(5-phospho-D-ribosylamino)pyrimidin-4(3H)-one. GTP + 4 H2O <=> Formate + 2,5-Diamino-6-(5-phospho-D-ribosylamino)pyrimidin-4(3H)-one + 2 Orthophosphate (R00425, EC 3.5.4.25). Catalysed by 3,4-dihydroxy 2-butanone 4-phosphate synthase / GTP cyclohydrolase II: ribBA (I598_0710).
2) 2,5-Diamino-6-(5-phospho-D-ribosylamino)pyrimidin-4(3H)-one => 5-Amino-6-(5'-phosphoribosylamino)uracil. 2,5-Diamino-6-(5-phospho-D-ribosylamino)pyrimidin-4(3H)-one + H2O <=> 5-Amino-6-(5'-phosphoribosylamino)uracil + Ammonia (R03459, EC 3.5.4.26). Catalysed by diaminohydroxyphosphoribosylaminopyrimidine deaminase / 5-amino-6-(5-phosphoribosylamino)uracil reductase: ribD (I598_0712).
3) 5-Amino-6-(5'-phosphoribosylamino)uracil => 5-Amino-6-(5'-phospho-D-ribitylamino)uracil. 5-Amino-6-(5'-phospho-D-ribitylamino)uracil + NADP+ <=> 5-Amino-6-(5'-phosphoribosylamino)uracil + NADPH + H+ (R03458, EC 1.1.1.193). Catalysed by diaminohydroxyphosphoribosylaminopyrimidine deaminase / 5-amino-6-(5-phosphoribosylamino)uracil reductase: ribD.
4) 5-Amino-6-(5'-phospho-D-ribitylamino)uracil => 5-Amino-6-(1-D-ribitylamino)uracil. Reaction R07280. No gene is listed for this step.
5) New starting compound: D-Ribulose 5-phosphate => L-3,4-Dihydroxybutan-2-one 4-phosphate. D-Ribulose 5-phosphate <=> L-3,4-Dihydroxybutan-2-one 4-phosphate + Formate (R07281, EC 4.1.99.12). Catalysed by 3,4-dihydroxy 2-butanone 4-phosphate synthase / GTP cyclohydrolase II: ribBA.
6) 5-Amino-6-(1-D-ribitylamino)uracil + L-3,4-Dihydroxybutan-2-one 4-phosphate => 6,7-Dimethyl-8-(D-ribityl)lumazine. 5-Amino-6-(1-D-ribitylamino)uracil + L-3,4-Dihydroxybutan-2-one 4-phosphate <=> 6,7-Dimethyl-8-(D-ribityl)lumazine + 2 H2O + Orthophosphate (R04457, EC 2.5.1.78). Catalysed by 6,7-dimethyl-8-ribityllumazine synthase: ribH (I598_0709).
7) 6,7-Dimethyl-8-(D-ribityl)lumazine => Riboflavin. 2 6,7-Dimethyl-8-(D-ribityl)lumazine <=> Riboflavin + 5-Amino-6-(1-D-ribitylamino)uracil (R00066, EC 2.5.1.9). Catalysed by riboflavin synthase: ribE (I598_0711).
8) Riboflavin => FMN. ATP + Riboflavin <=> ADP + FMN (R00549, EC 2.7.1.26). Catalysed by riboflavin kinase / FMN adenylyltransferase: ribF (I598_1046).
9) FMN => FAD. ATP + FMN <=> Diphosphate + FAD (R00161, EC 2.7.7.2). Catalysed by riboflavin kinase / FMN adenylyltransferase: ribF.

[Further reactions]
  FMN => Reduced FMN. Reduced FMN + NADP+ <=> FMN + NADPH + H+ (R05706, EC 1.5.1.38). Catalysed by FMN reductase: ssuE (I598_0640).
